Organism: Homo sapiens

Components:
SDR39U1 (Epimerase family protein SDR39U1, UniProt Q9NRG7)
EID1 (EP300-interacting inhibitor of differentiation 1, UniProt Q9Y6B2)

hu.MAP: huMAP3_01630.1
Evidence: machine learning method evidence used in automatic assertion (ECO:0008004)

Complex: Predicted complex EID1-SDR39U1
Complex Portal accession: CPX-21672